Fatty acid biosynthesis - Peterkaempfera podocarpi
KEGG pathway ppod00061
Organism: Peterkaempfera podocarpi (Prokaryotes > Bacteria > Actinomycetota > Peterkaempfera)
The steps and any description are KEGG's general ones. This genome's genes are matched to them by orthology.
Only part of this genome's gene assignments is listed here.
Class: Metabolism > Lipid metabolism

## Reactions
Hexadecanoic acid => Palmitoyl-CoA. ATP + Hexadecanoic acid + CoA <=> AMP + Palmitoyl-CoA + Diphosphate (R01280, EC 6.2.1.3). Catalysed by long-chain-fatty-acid---CoA ligase: AB0761_08970, AB0761_26415.
Long-chain fatty acid => Long-chain acyl-CoA. ATP + Long-chain fatty acid + CoA <=> AMP + Diphosphate + Long-chain acyl-CoA (R00390, EC 6.2.1.3). Catalysed by long-chain-fatty-acid---CoA ligase: AB0761_08970, AB0761_26415.

## Modules complete in this genome
beta-Oxidation, acyl-CoA synthesis (M00086)
